AGORA2 Achromobacter xylosoxidans ERR2221244: genome-scale metabolic model of Achromobacter xylosoxidans ERR2221244 (version 2.01)
AGORA2 reconstructs the metabolism of human-associated microbes: drafts from KBase/ModelSEED refined with the DEMETER pipeline (Heinken et al. 2023, PMID 36658342).

The model has 1599 reactions, 1403 metabolites and 985 genes. Metabolites by compartment: cytosol 1119, extracellular space 142, periplasm 142.

Subsystems (reactions, genes):
- Transport, periplasmatic: 298, 0
- Glycerophospholipid metabolism: 182, 26
- Fatty acid synthesis: 151, 79
- Exchange/demand reaction: 149, 109
- Nucleotide interconversion: 56, 30
- Valine, leucine, and isoleucine metabolism: 45, 69
- Cell wall biosynthesis: 42, 22
- Lipopolysaccharide biosynthesis: 30, 17
- Arginine and proline metabolism: 25, 43
- Reactions with no subsystem: 25, 18
- Glycolysis/gluconeogenesis: 24, 44
- Citric acid cycle: 23, 23
- Methionine and cysteine metabolism: 21, 23
- Folate metabolism: 21, 16
- Phenylalanine metabolism: 20, 23
- Pyruvate metabolism: 20, 41
- Pentose phosphate pathway: 20, 22
- NAD metabolism: 20, 15
- Glyoxylate and dicarboxylate metabolism: 19, 25
- Glycine, serine, alanine, and threonine metabolism: 19, 41
- Peptide metabolism: 18, 5
- Terpenoid backbone biosynthesis: 18, 11
- Ubiquinone and other terpenoid-quinone biosynthesis: 17, 8
- Histidine metabolism: 17, 31
- Tryptophan metabolism: 14, 23
- Vitamin B2 metabolism: 13, 13
- Vitamin B6 metabolism: 12, 13
- Purine synthesis: 12, 12
- Tyrosine metabolism: 11, 32
- Butanoate metabolism: 10, 30
- Purine catabolism: 10, 7
- Glutamate metabolism: 10, 10
- Vitamin B12 metabolism: 10, 2
- CoA synthesis: 10, 9
- Thiamine metabolism: 10, 16
- Alanine and aspartate metabolism: 10, 32
- Pyrimidine catabolism: 10, 5
- Propanoate metabolism: 9, 30
- Fatty acid oxidation: 9, 17
- Aminosugar metabolism: 9, 14
- Pyrimidine synthesis: 9, 17
- Nitrogen metabolism: 9, 5
- Heme synthesis: 9, 10
- Pentose and glucuronate interconversions: 8, 8
- Glutathione metabolism: 8, 16
- Urea cycle: 8, 15
- Benzoate degradation: 7, 10
- Lysine metabolism: 7, 9
- Starch and sucrose metabolism: 7, 4
- Biotin metabolism: 7, 12
- Fructose and mannose metabolism: 6, 8
- Sulfur metabolism: 6, 11
- Ascorbate and aldarate metabolism: 5, 4
- Beta-alanine metabolism: 5, 9
- Galactose metabolism: 5, 11
- Unassigned: 5, 6
- Cholesterol metabolism: 4, 3
- Nucleotide salvage pathway: 3, 3
- Naphthalene degradation: 3, 2
- Inositol phosphate metabolism: 3, 2
- Others: 3, 5
- ROS detoxification: 3, 11
- Polycyclic aromatic hydrocarbon degradation: 2, 2
- Aminobenzoate degradation: 2, 3
- Nucleotide sugar metabolism: 2, 2
- tRNA Charging: 2, 2
- Tetrahydrobiopterin metabolism: 2, 3
- Drug metabolism: 2, 0
- Carbon fixation pathways in prokaryotes: 1, 18
- Phosphonate and phosphinate metabolism: 1, 1
- Transport, extracellular: 1, 0
- Miscellaneous: 1, 2
- Biosynthesis of siderophore group nonribosomal peptides: 1, 4
- Aminophosphonate metabolism: 1, 1
- Oxidative phosphorylation: 1, 1
- Selenoamino acid metabolism: 1, 1